Organism: Roseimicrobium gellanilyticum. Proteins placed by automatic annotation (unreviewed entries).

Member: preQ1 synthase (EC 1.7.1.13). Genes: queF (DES53_10628, A0A366HJA1)
  7-aminomethyl-7-carbaguanine + 2 NADP(+) = 7-cyano-7-carbaguanine + 2 NADPH + 3 H(+) [RHEA:13409]
Member: tRNA-guanosine(34) preQ1 transglycosylase (EC 2.4.2.29). Genes: tgt (DES53_106283, A0A366HK07)
  7-aminomethyl-7-carbaguanine + guanosine(34) in tRNA = 7-aminomethyl-7-carbaguanosine(34) in tRNA + guanine [RHEA:24104]
Member: S-adenosylmethionine:tRNA ribosyltransferase-isomerase (EC 2.4.99.17). Genes: queA (DES53_105269, A0A366HLR2)
  7-aminomethyl-7-carbaguanosine(34) in tRNA + S-adenosyl-L-methionine = epoxyqueuosine(34) in tRNA + adenine + L-methionine + 2 H(+) [RHEA:32155]

Pathway: tRNA-queuosine biosynthesis (trna modification) in Roseimicrobium gellanilyticum.
